One subsystem of Gut microbiome atlas model msp_0121, a genome-scale metabolic model of Oscillibacter sp. CAG:241 62 21 (metagenomic species pangenome msp_0121): 8 reactions.
The model file names no subsystems; reactions are grouped by the subsystem or pathway that their identifiers have in BiGG, VMH, KEGG or MetaCyc, so a group may be only a fragment of its pathway.

- Phosphate + H+ + Butyryl-CoA <=> CoA + Butanoylphosphate in the cytosol. Butanoyl-CoA:orthophosphate butanoyltransferase (EC 2.3.1.19), no gene assigned.
- ADP + Butanoylphosphate => ATP + H+ + Butyrate in the cytosol. ATP:butyrate 1-phosphotransferase (EC 2.7.2.7), no gene assigned.
- NADH + H+ + 4-Oxobutanoate => NAD + 4-Hydroxybutanoate in the cytosol. 4-Hydroxybutanoate:NAD+ oxidoreductase (EC 1.1.1.61), no gene assigned.
- Acetyl-CoA + 4-Hydroxybutanoate <=> Acetate + 4-Hydroxybutyryl-CoA in the cytosol. acetyl-CoA: 4-hydroxybutanoate CoA transferase (EC 2.8.3.-), no gene assigned.
- Acetate + Butyryl-CoA => Acetyl-CoA + Butyrate in the cytosol. Butanoyl-CoA:acetate CoA-transferase (EC 2.8.3.8), no gene assigned.
- 4-Hydroxybutyryl-CoA <=> H2O + 3-Butenoyl-CoA in the cytosol. 4-hydroxybutyryl-CoA dehydratase (EC 4.2.1.120), no gene assigned.
- 3-Butenoyl-CoA <=> Crotonyl-CoA in the cytosol. Vinylacetyl-CoA delta3-delta2-isomerase (EC 5.3.3.3), no gene assigned.
- H2O + NAD + 3-Butyn-1-al => NADH + 2 H+ + 3-Butynoate in the cytosol. 3-Butyn-1-al:NAD+ oxidoreductase (EC 1.2.1.3), no gene assigned.

Subsystem: Butanoate metabolism